A KEGG organism pathway
Organism: Protobothrops mucrosquamatus (Taiwan habu) (Eukaryotes > Animals > Reptiles > Squamata)
Derived from the reference map by orthology, which does not show that the pathway is active here.

[Genes]
* MCM5 (107302638): DNA replication licensing factor MCM5 [K02209; EC 5.6.2.3]
* MCM7 (107296115): DNA replication licensing factor MCM7 [K02210; EC 5.6.2.3]
* MCM4 (107289323): DNA replication licensing factor MCM4 [K02212; EC 5.6.2.3]
* POLA2 (107294370): DNA polymerase alpha subunit B [K02321]
* POLE (107285443): DNA polymerase epsilon catalytic subunit A [K02324; EC 2.7.7.7]
* 107301313: DNA polymerase epsilon catalytic subunit A-like [K02324; EC 2.7.7.7]
* POLE2 (107298233): DNA polymerase epsilon subunit 2 [K02325; EC 2.7.7.7]
* POLE3 (107302552): DNA polymerase epsilon subunit 3 [K02326; EC 2.7.7.7]
* POLD1 (107282401): DNA polymerase delta catalytic subunit [K02327; EC 2.7.7.7]
* POLD2 (107286229): DNA polymerase delta subunit 2 [K02328]
* MCM2 (107302449): DNA replication licensing factor MCM2 [K02540; EC 5.6.2.3]
* MCM3 (107285564): DNA replication licensing factor MCM3 [K02541; EC 5.6.2.3]
* MCM6 (107284389): DNA replication licensing factor MCM6 [K02542; EC 5.6.2.3]
* PRIM1 (107293736): DNA primase small subunit [K02684; EC 2.7.7.102]
* 107288327: DNA primase large subunit [K02685]
* SSBP1 (107290168): single-stranded DNA-binding protein, mitochondrial [K03111]
* 107287849: LOW QUALITY PROTEIN: ribonuclease H1-like [K03469; EC 3.1.26.4]
* RNASEH1 (107294088): ribonuclease H1 [K03469; EC 3.1.26.4]
* POLD3 (107287041): DNA polymerase delta subunit 3 [K03504]
* POLD4 (107296657): DNA polymerase delta subunit 4 [K03505]
* POLE4 (107299622): DNA polymerase epsilon subunit 4 [K03506; EC 2.7.7.7]
* FEN1 (107287983): flap endonuclease 1 [K04799; EC 3.1.-.-]
* 114923124: flap endonuclease 1-like [K04799; EC 3.1.-.-]
* PCNA (107283633): proliferating cell nuclear antigen [K04802]
* RPA1 (107296194): replication protein A 70 kDa DNA-binding subunit [K07466]
* 107300767: replication protein A 70 kDa DNA-binding subunit-like [K07466]
* RPA2 (107288015): replication protein A 32 kDa subunit [K10739]
* RPA3 (107283682): replication protein A 14 kDa subunit [K10740]
* DNA2 (107288094): DNA replication ATP-dependent helicase/nuclease DNA2 [K10742; EC 5.6.2.3, 3.1.-.-]
* RNASEH2A (107286878): ribonuclease H2 subunit A isoform X1 [K10743; EC 3.1.26.4]
* RNASEH2B (107293402): ribonuclease H2 subunit B [K10744]
* RNASEH2C (107297110): ribonuclease H2 subunit C [K10745]
* 107301591: ribonuclease H2 subunit C-like [K10745]
* LIG1 (107285325): DNA ligase 1 [K10747; EC 6.5.1.1, 6.5.1.6, 6.5.1.7]
* 107297952: DNA ligase 1-like [K10747; EC 6.5.1.1, 6.5.1.6, 6.5.1.7]
* 107299038: replication factor C subunit 1-like [K10754]
* 107299681: replication factor C subunit 1 [K10754]
* RFC1 (107302798): replication factor C subunit 1 [K10754]
* RFC4 (107293330): LOW QUALITY PROTEIN: replication factor C subunit 4 [K10755]
* RFC2 (107302352): replication factor C subunit 2 isoform X1 [K10755]
* RFC3 (107286810): replication factor C subunit 3 [K10756]
* RFC5 (107292839): replication factor C subunit 5 isoform X1 [K10756]

This pathway is DNA replication - Protobothrops mucrosquamatus (Taiwan habu).
KEGG pathway pmur03030
Class: Genetic Information Processing > Replication and repair
